IMP biosynthesis via de novo pathway in Vibrio genomosp. F6 str. FF-238

Class: Purine metabolism. Proteins placed by automatic annotation (unreviewed entries).

Sub-pathway: IMP from 5-formamido-1-(5-phospho-D-ribosyl)imidazole-4-carboxamide
Step 1 of 1: IMP cyclohydrolase (EC 3.5.4.10); phosphoribosylaminoimidazolecarboxamide formyltransferase (EC 2.1.2.3). Genes: purH (A130_11590, A0A1E5D814)
  IMP + H2O = 5-formamido-1-(5-phospho-D-ribosyl)imidazole-4-carboxamide [RHEA:18445]
  (6R)-10-formyltetrahydrofolate + 5-amino-1-(5-phospho-beta-D-ribosyl)imidazole-4-carboxamide = 5-formamido-1-(5-phospho-D-ribosyl)imidazole-4-carboxamide + (6S)-5,6,7,8-tetrahydrofolate [RHEA:22192]

Sub-pathway: N(1)-(5-phospho-D-ribosyl)glycinamide from 5-phospho-alpha-D-ribose 1-diphosphate
Step 1 of 2: amidophosphoribosyltransferase (EC 2.4.2.14). Genes: purF (A130_07525, A0A1E5CPX4)
  5-phospho-beta-D-ribosylamine + L-glutamate + diphosphate = 5-phospho-alpha-D-ribose 1-diphosphate + L-glutamine + H2O [RHEA:14905]
Step 2 of 2: phosphoribosylamine--glycine ligase (EC 6.3.4.13). Genes: purD (A130_11585, A0A1E5D6V7)
  5-phospho-beta-D-ribosylamine + glycine + ATP = N(1)-(5-phospho-beta-D-ribosyl)glycinamide + ADP + phosphate + H(+) [RHEA:17453]

Sub-pathway: N(2)-formyl-N(1)-(5-phospho-D-ribosyl)glycinamide from N(1)-(5-phospho-D-ribosyl)glycinamide (10-formyl THF route)
Step 1 of 1: phosphoribosylglycinamide formyltransferase 1 (EC 2.1.2.2). Genes: purN (A130_08630, A0A1E5CMI0)
  N(1)-(5-phospho-beta-D-ribosyl)glycinamide + (6R)-10-formyltetrahydrofolate = N(2)-formyl-N(1)-(5-phospho-beta-D-ribosyl)glycinamide + (6S)-5,6,7,8-tetrahydrofolate + H(+) [RHEA:15053]

Sub-pathway: N(2)-formyl-N(1)-(5-phospho-D-ribosyl)glycinamide from N(1)-(5-phospho-D-ribosyl)glycinamide (formate route)
Step 1 of 1: phosphoribosylglycinamide formyltransferase 2 (EC 6.3.1.21). Genes: purT (A130_18370, A0A1E5CVZ0)
  N(1)-(5-phospho-beta-D-ribosyl)glycinamide + formate + ATP = N(2)-formyl-N(1)-(5-phospho-beta-D-ribosyl)glycinamide + ADP + phosphate + H(+) [RHEA:24829]

Sub-pathway: 5-amino-1-(5-phospho-D-ribosyl)imidazole from N(2)-formyl-N(1)-(5-phospho-D-ribosyl)glycinamide
Step 1 of 2: phosphoribosylformylglycinamidine synthase (EC 6.3.5.3). Genes: purL (A130_15980, A0A1E5CYX3)
  N(2)-formyl-N(1)-(5-phospho-beta-D-ribosyl)glycinamide + L-glutamine + ATP + H2O = 2-formamido-N(1)-(5-O-phospho-beta-D-ribosyl)acetamidine + L-glutamate + ADP + phosphate + H(+) [RHEA:17129]
Step 2 of 2: phosphoribosylformylglycinamidine cyclo-ligase (EC 6.3.3.1). Genes: purM (A130_08625, A0A1E5CMD6)
  2-formamido-N(1)-(5-O-phospho-beta-D-ribosyl)acetamidine + ATP = 5-amino-1-(5-phospho-beta-D-ribosyl)imidazole + ADP + phosphate + H(+) [RHEA:23032]

Sub-pathway: 5-amino-1-(5-phospho-D-ribosyl)imidazole-4-carboxylate from 5-amino-1-(5-phospho-D-ribosyl)imidazole (N5-CAIR route)
Step 1 of 2: 5-(carboxyamino)imidazole ribonucleotide synthase (EC 6.3.4.18). Genes: purK (A130_14515, A0A1E5D1X2)
  5-amino-1-(5-phospho-beta-D-ribosyl)imidazole + hydrogencarbonate + ATP = 5-carboxyamino-1-(5-phospho-D-ribosyl)imidazole + ADP + phosphate + 2 H(+) [RHEA:19317]
Step 2 of 2: 5-(carboxyamino)imidazole ribonucleotide mutase (EC 5.4.99.18). Genes: purE (A130_14510, A0A1E5D1V4)
  5-carboxyamino-1-(5-phospho-D-ribosyl)imidazole + H(+) = 5-amino-1-(5-phospho-D-ribosyl)imidazole-4-carboxylate [RHEA:13193]

Sub-pathway: 5-amino-1-(5-phospho-D-ribosyl)imidazole-4-carboxamide from 5-amino-1-(5-phospho-D-ribosyl)imidazole-4-carboxylate
Step 1 of 2: phosphoribosylaminoimidazolesuccinocarboxamide synthase (EC 6.3.2.6). Genes: purC (A130_17820, A0A1E5CWF4)
  5-amino-1-(5-phospho-D-ribosyl)imidazole-4-carboxylate + L-aspartate + ATP = (2S)-2-[5-amino-1-(5-phospho-beta-D-ribosyl)imidazole-4-carboxamido]succinate + ADP + phosphate + 2 H(+) [RHEA:22628]
Step 2 of 2: adenylosuccinate lyase (EC 4.3.2.2). Genes: A130_11745 (A0A1E5D6T8)
  (2S)-2-[5-amino-1-(5-phospho-beta-D-ribosyl)imidazole-4-carboxamido]succinate = 5-amino-1-(5-phospho-beta-D-ribosyl)imidazole-4-carboxamide + fumarate [RHEA:23920]
  N(6)-(1,2-dicarboxyethyl)-AMP = fumarate + AMP [RHEA:16853]

Sub-pathway: formate from 10-formyl-5,6,7,8-tetrahydrofolate
Step 1 of 1: formyltetrahydrofolate deformylase (EC 3.5.1.10). Genes: purU (A130_01240, A0A1E5DBE9)
  (6R)-10-formyltetrahydrofolate + H2O = (6S)-5,6,7,8-tetrahydrofolate + formate + H(+) [RHEA:19833]
